Organism: Nelumbo nucifera
Source: SacredlotusCyc enzyme list, placed on PMN pathways by enzyme name (computationally predicted pathway/genome database)

Steps:
1. coenzyme A + a [pyruvate dehydrogenase E2 protein] N6-S-acetyldihydrolipoyl-L-lysine => acetyl-CoA + a [pyruvate dehydrogenase E2 protein] N6-dihydrolipoyl-L-lysine (EC 2.3.1.12)
   enzyme: lipoate acetyltransferase, encoded by LOC104586674, LOC104587351, LOC104600658, LOC104601757, LOC104596764
   follows step 3
2. a [pyruvate dehydrogenase E2 protein] N6-dihydrolipoyl-L-lysine + NAD+ => a [pyruvate dehydrogenase E2 protein] N6-lipoyl-L-lysine + NADH + H+ (EC 1.8.1.4)
   enzyme: dihydrolipoamide dehydrogenase, encoded by LOC104598802, LOC104593915, LOC104593916, LOC104605099
3. pyruvate + a [pyruvate dehydrogenase E2 protein] N6-lipoyl-L-lysine + H+ => a [pyruvate dehydrogenase E2 protein] N6-S-acetyldihydrolipoyl-L-lysine + CO2 (EC 1.2.4.1)
   enzyme: pyruvate:[dihydrolipoyllysine-residue acetyltransferase]-lipoyllysine 2-oxidoreductase, encoded by LOC104592796, LOC104593397, LOC104605406, LOC104596102, LOC104590786, LOC104607993, LOC104591799

Genes (16): LOC104586674, LOC104587351, LOC104600658, LOC104601757, LOC104596764, LOC104598802, LOC104593915, LOC104593916, LOC104605099, LOC104592796, LOC104593397, LOC104605406, LOC104596102, LOC104590786, LOC104607993, LOC104591799

Pathway name: pyruvate decarboxylation to acetyl CoA

Identifier: PYRUVDEHYD-PWY
Synonyms: pyruvate dehydrogenase complex; acetyl-CoA biosynthesis I (pyruvate dehydrogenase complex); pyruvic acid decarboxylation to acetyl CoA; pyruvate dehydrogenase system
Pathway class: Acetyl-CoA Biosynthesis; Carboxylic Acid Degradation
Part of: superpathway of acetyl-CoA biosynthesis; superpathway of cytosolic glycolysis (plants), pyruvate dehydrogenase and TCA cycle
Linked pathways: pyruvate -> Glycolysis; acetyl-CoA -> TCA cycle
Evidence in the reference record: experimental

Summary (from the reference record of this pathway):
General Information: 2-Oxo acid dehydrogenase complexes convert 2-oxo acids to the corresponding acyl-CoA derivatives in an irreversible reaction. Five members of this family are known at present, including the pyruvate dehydrogenase complex, the 2-oxoglutarate dehydrogenase complex, the branched-chain α-keto acid dehydrogenase complex, the glycine dehydrogenase complex, and the acetoin dehydrogenase complex. The 2-oxo acid dehydrogenase complexes share a common structure. They consist of three main components, namely a 2-oxo acid dehydrogenase (E1), a dihydrolipoamide acyltransferase (E2), and dihydrolipoamide dehydrogenase (E3). Plants have two forms of pyruvate dehydrogenase complex, one in the plastid and the other in the mitochondrion. The two complexes have distinct physiological roles. The plastid pyruvate dehydrogenase complex provides the main acetyl-CoA source for de novo fatty acid biosynthesis (fatty acid biosynthesis initiation I). The mitochondrial complex provides acetyl-CoA for the TCA cycle II (plants and fungi) cycle and NADH for oxidative phosphorylation. Both complexes are feedback inhibited by acetyl-CoA and NADH. However the two complexes differ in other aspects of enzyme characteristics. The mitochondrial complex but not the plastid one is regulated by phosphorylation. The plastid complex requires higher Mg2+ concentration and more alkaline pH for maximal enzyme activity [PMID 12631264].
